Organism: Homo sapiens

Predicted complexes listed under this subunit:
- [this subunit], AHCY [hu.MAP]
- [this subunit], NQO1 [hu.MAP]
- PMP2, [this subunit], NQO1, GPT2 [hu.MAP]

Subunit: FH